Thiamine metabolism - Massilia sp. WG5
KEGG pathway masw00730
Organism: Massilia sp. WG5 (Prokaryotes > Bacteria > Betaproteobacteria > Massilia)
Genes are placed on KEGG's reference pathway by orthology. The organism may not use every step.
Class: Metabolism > Metabolism of cofactors and vitamins

## Thiamine biosynthesis, prokaryotes, AIR (+ DXP/tyrosine) => TMP/TPP (module M00127, partly present)
(1) Sulfur-carrier protein => Adenylyl-[sulfur-carrier protein]. Reaction R07459. No gene is listed for this step.
(2) Adenylyl-[sulfur-carrier protein] => Thiocarboxy-[sulfur-carrier protein]. Reaction R07461. No gene is listed for this step.
(3) New starting compound: L-Tyrosine => Iminoglycine. Reaction R10246. No gene is listed for this step.
(4) 1-Deoxy-D-xylulose 5-phosphate + Iminoglycine + Thiocarboxy-[sulfur-carrier protein] => 2-[(2R,5Z)-2-Carboxy-4-methylthiazol-5(2H)-ylidene]ethyl phosphate. 1-Deoxy-D-xylulose 5-phosphate + Iminoglycine + Thiocarboxy-[sulfur-carrier protein] <=> 2-[(2R,5Z)-2-Carboxy-4-methylthiazol-5(2H)-ylidene]ethyl phosphate + Sulfur-carrier protein + 2 H2O (R10247, EC 2.8.1.10). Catalysed by thiazole synthase: AM586_03480.
(5) 2-[(2R,5Z)-2-Carboxy-4-methylthiazol-5(2H)-ylidene]ethyl phosphate => 2-(2-Carboxy-4-methylthiazol-5-yl)ethyl phosphate. Reaction R09977. No gene is listed for this step.
(6) New starting compound: Aminoimidazole ribotide => 4-Amino-2-methyl-5-(phosphooxymethyl)pyrimidine. Aminoimidazole ribotide + S-Adenosyl-L-methionine <=> 4-Amino-2-methyl-5-(phosphooxymethyl)pyrimidine + 5'-Deoxyadenosine + L-Methionine + Formate + CO (R03472, EC 4.1.99.17). Catalysed by phosphomethylpyrimidine synthase: AM586_03490.
(7) 4-Amino-2-methyl-5-(phosphooxymethyl)pyrimidine => 4-Amino-5-hydroxymethyl-2-methylpyrimidine diphosphate. ATP + 4-Amino-2-methyl-5-(phosphooxymethyl)pyrimidine <=> ADP + 4-Amino-5-hydroxymethyl-2-methylpyrimidine diphosphate (R04509, EC 2.7.4.7). Catalysed by hydroxymethylpyrimidine/phosphomethylpyrimidine kinase: AM586_24335, AM586_03475.
(8) 4-Amino-5-hydroxymethyl-2-methylpyrimidine diphosphate + 2-(2-Carboxy-4-methylthiazol-5-yl)ethyl phosphate => Thiamin monophosphate. 4-Amino-5-hydroxymethyl-2-methylpyrimidine diphosphate + 2-(2-Carboxy-4-methylthiazol-5-yl)ethyl phosphate <=> Thiamin monophosphate + Diphosphate + CO2 (R10712, EC 2.5.1.3). Catalysed by thiamine-phosphate pyrophosphorylase: AM586_03470.
(9) Thiamin monophosphate => Thiamin diphosphate. ATP + Thiamin monophosphate <=> ADP + Thiamin diphosphate (R00617, EC 2.7.4.16). Catalysed by thiamine-monophosphate kinase: AM586_25170.

## Thiamine salvage pathway, HMP/HET => TMP (module M00899, partly present)
(1) 5-(2-Hydroxyethyl)-4-methylthiazole => 4-Methyl-5-(2-phosphooxyethyl)thiazole. Reaction R04448. No gene is listed for this step.
(2) New starting compound: 4-Amino-5-hydroxymethyl-2-methylpyrimidine => 4-Amino-2-methyl-5-(phosphooxymethyl)pyrimidine. ATP + 4-Amino-5-hydroxymethyl-2-methylpyrimidine <=> ADP + 4-Amino-2-methyl-5-(phosphooxymethyl)pyrimidine (R03471, EC 2.7.1.49). Catalysed by hydroxymethylpyrimidine/phosphomethylpyrimidine kinase: AM586_24335, AM586_03475.
(3) 4-Amino-2-methyl-5-(phosphooxymethyl)pyrimidine => 4-Amino-5-hydroxymethyl-2-methylpyrimidine diphosphate. Reaction R04509 (AM586_24335, AM586_03475), as in step 7 of module M00127.
(4) 4-Amino-5-hydroxymethyl-2-methylpyrimidine diphosphate + 4-Methyl-5-(2-phosphooxyethyl)thiazole => Thiamin monophosphate. 4-Amino-5-hydroxymethyl-2-methylpyrimidine diphosphate + 4-Methyl-5-(2-phosphooxyethyl)thiazole <=> Diphosphate + Thiamin monophosphate (R03223, EC 2.5.1.3). Catalysed by thiamine-phosphate pyrophosphorylase: AM586_03470.

## Further reactions
* Thiamin monophosphate => Thiamine. Thiamin monophosphate + H2O <=> Thiamine + Orthophosphate (R02135, EC 3.1.3.1, 3.1.3.100). Catalysed by alkaline phosphatase: AM586_24530, AM586_24535; ribosome biogenesis GTPase / thiamine phosphate phosphatase: AM586_09170.
* Thiamin diphosphate => Thiamin monophosphate. Thiamin diphosphate + H2O <=> Thiamin monophosphate + Orthophosphate (R00615, EC 3.6.1.-). Catalysed by ribosome biogenesis GTPase / thiamine phosphate phosphatase: AM586_09170.
* Thiamin diphosphate => Thiamin triphosphate. Thiamin diphosphate + ADP <=> Thiamin triphosphate + AMP (R11319, EC 2.7.4.3). Catalysed by adenylate kinase: AM586_08505.
* D-Glyceraldehyde 3-phosphate + Pyruvate => 1-Deoxy-D-xylulose 5-phosphate. Pyruvate + D-Glyceraldehyde 3-phosphate <=> 1-Deoxy-D-xylulose 5-phosphate + CO2 (R05636, EC 2.2.1.7). Catalysed by 1-deoxy-D-xylulose-5-phosphate synthase: AM586_05270.
* [Enzyme]-cysteine + L-Cysteine => [Enzyme]-S-sulfanylcysteine. [Enzyme]-cysteine + L-Cysteine <=> [Enzyme]-S-sulfanylcysteine + L-Alanine (R07460, EC 2.8.1.7). Catalysed by cysteine desulfurase: AM586_20185, AM586_02500.
